Path2Models BMID000000142314: Toluene degradation
Organism: Candidatus Methylomirabilis oxyfera
1 reaction and 1 gene.
The model assigns no subsystems; reactions are grouped by the KEGG pathway of their KEGG reaction, so a group may be only a fragment of its pathway. Arrows are two-way because the pipeline did not curate directions.

- H2O + 3-phenylphenol + NADP(+) ⇌ H(+) + dioxygen + NADPH + toluene in the intracellular. Toluene,NADPH:oxogen oxidoreductase (3-hydroxylating) (EC 1.14.13.-), encoded by DAMO_0494.